Organism: Pseudonocardia thermophila. Proteins placed by automatic annotation (unreviewed entries).

Other members. Genes: SAMN05443637_1222 (A0A1M6Z034)

Pathway: staphyloxanthin biosynthesis (carotenoid biosynthesis) in Pseudonocardia thermophila.
